Organism: Acinetobacter courvalinii. Proteins placed by automatic annotation (unreviewed entries).

Sub-pathway: S-adenosyl-L-methionine from L-methionine
Step 1 of 1: methionine adenosyltransferase (EC 2.5.1.6). Genes: metK (F888_01942, N9M9Y7)
  L-methionine + ATP + H2O = S-adenosyl-L-methionine + phosphate + diphosphate [RHEA:21080]

Pathway: S-adenosyl-L-methionine biosynthesis (amino-acid biosynthesis) in Acinetobacter courvalinii.
